83262.18 (emmamglass/ProbioticsAndWomensHealth): Galactose metabolism
Organism: Mycobacteroides immunogenum
15 reactions and 19 genes.
The model file names no subsystems; reactions are grouped by the subsystem or pathway that their identifiers have in BiGG, VMH, KEGG or MetaCyc, so a group may be only a fragment of its pathway.
Gene identifiers with a prefix, such as miz:BAB75_24635, appear to be sequence matches in KEGG and can belong to other species.

reaction | equation | compartment | EC | gene rule | PMID
rxn34778_c: Manninotriose Galactohydrolase | Manninotriose + H2O ⇌ Galactose + Melibiose | cytosol | 3.2.1.22 | miz:BAB75_24635 | -
rxn34772_c: Galactosylglycerol Galactohydrolase | Galactosylglycerol + H2O ⇌ Glycerol + Galactose | cytosol | 3.2.1.22 | miz:BAB75_24635 | -
rxn34777_c: Melibiitol Galactohydrolase | Melibiitol + H2O ⇌ Sorbitol + Galactose | cytosol | 3.2.1.22 | miz:BAB75_24635 | -
rxn34769_c: Epimelibiose Galactohydrolase | Epimelibiose + H2O ⇌ D-Mannose + Galactose | cytosol | 3.2.1.22 | miz:BAB75_24635 | -
rxn34779_c: 3-O-Alpha-D-Galactosyl-1D-Myo-Inositol Galactohydrolase | Galactinol + H2O ⇌ Galactose + L-Inositol | cytosol | 3.2.1.22 | miz:BAB75_24635 | -
rxn34770_c: ATP:D-galactose 1-phosphotransferase | ATP + Galactose ⇌ D-Galactose 1-phosphate + ADP + H+ | cytosol | 2.7.1.6 | miz:BAB75_26140 | -
rxn00701_c: UDPglucose:alpha-D-galactose-1-phosphate uridylyltransferase | UDP-glucose + D-Galactose 1-phosphate ⇌ UDP-galactose + Glucose-1-phosphate | cytosol | 2.7.7.12 | miz:BAB75_26135 | -
rxn38829_c: 4-epimerase | UDP-glucose ⇌ UDP-galactose | cytosol | 5.1.3.2 | miz:BAB75_22945 or msal:DSM43276_04579 or ssyi:EKG83_15165 or miz:BAB75_07235 or palg:HFP57_15710 or dae:Dtox_2851 or kfl:Kfla_2495 or miz:BAB75_03110 or llm:llmg_0247 or azt:TSH58p_02860 or pfk:PFAS1_28430 | -
rxn00358_c: UDP-D-galactopyranose furanomutase | UDP-galactose ⇌ UDP-D-galacto-1,4-furanose | cytosol | 5.4.99.9 | miz:BAB75_01080 | -
rxn15139_c: Melibiose Galactohydrolase | Melibiose + H2O ⇌ alpha-D-Galactose + ALPHA-D-GLUCOSE | cytosol | 3.2.1.22 | miz:BAB75_24635 | -
rxn38342_c: R06070 | Melitose + H2O ⇌ Sucrose + alpha-D-Galactose | cytosol | 3.2.1.-, 3.2.1.22 | miz:BAB75_24635 | -
rxn33488_c: Sucrose Alpha-Glucohydrolase | Sucrose + H2O ⇌ D-Fructose + ALPHA-D-GLUCOSE | cytosol | 3.2.1.10, 3.2.1.20, 3.2.1.26 | dco:SAMEA4475696_1400 or miz:BAB75_08510 | -
rxn38341_c: R03634 | Stachyose + H2O ⇌ Melitose + alpha-D-Galactose | cytosol | 3.2.1.22 | miz:BAB75_24635 | -
rxn02095_c: Galactitol:NAD+ 2-oxidoreductase | Dulcose + NAD ⇌ D-Tagatose + NADH + H+ | cytosol | 1.1.1.16 | malu:KU6B_04600 | -
rxn33087_c: ATP:D-tagatose-6-phosphate 1-phosphotransferase | D-Tagatose 6-phosphate + ATP ⇌ D-Tagatose 1,6-biphosphate + ADP + H+ | cytosol | 2.7.1.11, 2.7.1.144, 2.7.1.56 | miz:BAB75_17775 | -

Genes: dco:SAMEA4475696_1400, miz:BAB75_08510, miz:BAB75_24635, miz:BAB75_22945, msal:DSM43276_04579, ssyi:EKG83_15165, miz:BAB75_07235, palg:HFP57_15710, dae:Dtox_2851, kfl:Kfla_2495, miz:BAB75_03110, llm:llmg_0247, azt:TSH58p_02860, pfk:PFAS1_28430, malu:KU6B_04600, miz:BAB75_26140, miz:BAB75_01080, miz:BAB75_17775, miz:BAB75_26135